AGORA2 Herbaspirillum huttiense AU6965 10 3: Glycerophospholipid metabolism (part 1 of 2)
Organism: Herbaspirillum huttiense AU6965 10 3
176 reactions and 32 genes.
Reactions are grouped by the subsystem they have in other AGORA2 strains.

reaction | equation | compartment | EC | gene rule | PMID
AIHPDCOATA: 14-methyl-hexa-decanoyl-ACP[acyl-carrier-protein] transferase | 14-methyl-hexa-decanoyl-ACP + CoA ⇌ acyl carrier protein + fa12coa,Anteiso-C17:0 CoA Anteisoheptadecanoyl-CoA | cytoplasm | 2.3.1.180 | Herbaspirillum_huttiense_AU6965_10_3__.RAST.CDS.865 or Herbaspirillum_huttiense_AU6965_10_3__.RAST.CDS.2126 or Herbaspirillum_huttiense_AU6965_10_3__.RAST.CDS.4739 | -
2MBCOATA: 2-methylbutanoyl-CoA[acyl-carrier-protein] transferase | 2-methylbutanoyl-CoA(4-) + acyl carrier protein ⇌ 2-methylbutanoyl-ACP,2-methylbutyryl-ACP + CoA | cytoplasm | 2.3.1.180 | Herbaspirillum_huttiense_AU6965_10_3__.RAST.CDS.865 or Herbaspirillum_huttiense_AU6965_10_3__.RAST.CDS.2126 or Herbaspirillum_huttiense_AU6965_10_3__.RAST.CDS.4739 | -
AIPDCOATA: 12-methyl-tetra-decanoyl-ACP[acyl-carrier-protein] transferase | 12-methyl-tetra-decanoyl-ACP + CoA ⇌ acyl carrier protein + fa4coa,Anteiso-C15:0 CoA Anteisopentadecanoyl-CoA | cytoplasm | 2.3.1.180 | Herbaspirillum_huttiense_AU6965_10_3__.RAST.CDS.4739 or Herbaspirillum_huttiense_AU6965_10_3__.RAST.CDS.2126 or Herbaspirillum_huttiense_AU6965_10_3__.RAST.CDS.865 | -
IBCOATA: 2-methylpropionyl-CoA[acyl-carrier-protein] transferase | acyl carrier protein + isobutyryl-CoA(4-) ⇌ 2-methylpropionyl-ACP,isobutyryl-ACP + CoA | cytoplasm | 2.3.1.180 | Herbaspirillum_huttiense_AU6965_10_3__.RAST.CDS.4739 or Herbaspirillum_huttiense_AU6965_10_3__.RAST.CDS.2126 or Herbaspirillum_huttiense_AU6965_10_3__.RAST.CDS.865 | -
IHDCOATA: 14-methyl-pentadecanoyl-ACP[acyl-carrier-protein] transferase | 14-methyl-pentadecanoyl-ACP + CoA ⇌ acyl carrier protein + fa6coa,Iso-C16:0 CoA Isohexadecanoyl-CoA | cytoplasm | 2.3.1.180 | Herbaspirillum_huttiense_AU6965_10_3__.RAST.CDS.865 or Herbaspirillum_huttiense_AU6965_10_3__.RAST.CDS.4739 or Herbaspirillum_huttiense_AU6965_10_3__.RAST.CDS.2126 | -
IHPDCOATA: 15-methyl-hexa-decanoyl-ACP[acyl-carrier-protein] transferase | 15-methyl-hexa-decanoyl-ACP + CoA ⇌ acyl carrier protein + fa11coa, Iso-C17:0 CoA Isoheptadecanoyl-CoA | cytoplasm | 2.3.1.180 | Herbaspirillum_huttiense_AU6965_10_3__.RAST.CDS.865 or Herbaspirillum_huttiense_AU6965_10_3__.RAST.CDS.2126 or Herbaspirillum_huttiense_AU6965_10_3__.RAST.CDS.4739 | -
IPDCOATA: 13-methyl-tetra-decanoyl-ACP[acyl-carrier-protein] transferase | 13-methyl-tetra-decanoyl-ACP + CoA ⇌ acyl carrier protein + fa3coa,Iso-C15:0 CoA Isopentadecanoyl-CoA | cytoplasm | 2.3.1.180 | Herbaspirillum_huttiense_AU6965_10_3__.RAST.CDS.865 or Herbaspirillum_huttiense_AU6965_10_3__.RAST.CDS.2126 or Herbaspirillum_huttiense_AU6965_10_3__.RAST.CDS.4739 | -
ITDCOATA: 12-methyl-tridecanoyl-ACP[acyl-carrier-protein] transferase | 12-methyl-tridecanoyl-ACP + CoA ⇌ acyl carrier protein + fa1coa,Iso-C14:0 CoA Isotetradecanoyl-CoA | cytoplasm | 2.3.1.180 | Herbaspirillum_huttiense_AU6965_10_3__.RAST.CDS.865 or Herbaspirillum_huttiense_AU6965_10_3__.RAST.CDS.2126 or Herbaspirillum_huttiense_AU6965_10_3__.RAST.CDS.4739 | -
IVCOATA: 3-methylbutanoyl-CoA[acyl-carrier-protein] transferase | acyl carrier protein + Isovaleryl-CoA ⇌ 3-methylbutanoyl-ACP,isovaleryl-ACP + CoA | cytoplasm | 2.3.1.180 | Herbaspirillum_huttiense_AU6965_10_3__.RAST.CDS.2126 or Herbaspirillum_huttiense_AU6965_10_3__.RAST.CDS.4739 or Herbaspirillum_huttiense_AU6965_10_3__.RAST.CDS.865 | -
PMTCOATA: hexadecanoyl-ACP[acyl-carrier-protein] transferase | CoA + Palmitoyl-ACP (n-C16:0ACP) ⇌ acyl carrier protein + Palmitoyl-CoA (n-C16:0CoA) | cytoplasm | 2.3.1.180 | Herbaspirillum_huttiense_AU6965_10_3__.RAST.CDS.865 or Herbaspirillum_huttiense_AU6965_10_3__.RAST.CDS.4739 or Herbaspirillum_huttiense_AU6965_10_3__.RAST.CDS.2126 | -
STCOATA: stearyl-ACP[acyl-carrier-protein] transferase | CoA + Octadecanoyl-ACP (n-C18:0ACP) ⇌ acyl carrier protein + Stearoyl-CoA (n-C18:0CoA) | cytoplasm | 2.3.1.180 | Herbaspirillum_huttiense_AU6965_10_3__.RAST.CDS.865 or Herbaspirillum_huttiense_AU6965_10_3__.RAST.CDS.4739 or Herbaspirillum_huttiense_AU6965_10_3__.RAST.CDS.2126 | -
TDCOATA: tetradecanoyl-ACP[acyl-carrier-protein] transferase | CoA + Myristoyl-ACP (n-C14:0ACP) ⇌ acyl carrier protein + Tetradecanoyl-CoA (n-C14:0CoA) | cytoplasm | 2.3.1.180 | Herbaspirillum_huttiense_AU6965_10_3__.RAST.CDS.4739 or Herbaspirillum_huttiense_AU6965_10_3__.RAST.CDS.2126 or Herbaspirillum_huttiense_AU6965_10_3__.RAST.CDS.865 | -
ACOAAGPAT140: myristoyl-1-acylglycerol-3-phosphate O-acyltransferase | 1-tetradecanoyl-sn-glycerol 3-phosphate + Tetradecanoyl-CoA (n-C14:0CoA) → CoA + 1,2-ditetradecanoyl-sn-glycerol 3-phosphate | cytoplasm | 2.3.1.51 | Herbaspirillum_huttiense_AU6965_10_3__.RAST.CDS.4973 or Herbaspirillum_huttiense_AU6965_10_3__.RAST.CDS.5150 or Herbaspirillum_huttiense_AU6965_10_3__.RAST.CDS.2885 | -
DASYN140: CDP-diacylglycerol synthetase (n-C14:0) | CTP + H+ + 1,2-ditetradecanoyl-sn-glycerol 3-phosphate → CDP-1,2-ditetradecanoylglycerol + Diphosphate | cytoplasm | 2.7.7.41 | Herbaspirillum_huttiense_AU6965_10_3__.RAST.CDS.1118 or Herbaspirillum_huttiense_AU6965_10_3__.RAST.CDS.4974 | -
CDAPPA140: CDP-Diacylglycerol pyrophostatase (n-C14:0) | CDP-1,2-ditetradecanoylglycerol + H2O → CMP + 2 H+ + 1,2-ditetradecanoyl-sn-glycerol 3-phosphate | cytoplasm | 3.6.1.26 | Herbaspirillum_huttiense_AU6965_10_3__.RAST.CDS.3079 | -
PGSA140: Phosphatidylglycerol synthase (n-C14:0) | CDP-1,2-ditetradecanoylglycerol + Glycerol 3-phosphate → CMP + H+ + Phosphatidylglycerophosphate (ditetradecanoyl, n-C14:0) | cytoplasm | 2.7.8.5 | Herbaspirillum_huttiense_AU6965_10_3__.RAST.CDS.4969 or Herbaspirillum_huttiense_AU6965_10_3__.RAST.CDS.884 | -
PGPP140: phosphatidylglycerol phosphate phosphatase (n-C14:0) | H2O + Phosphatidylglycerophosphate (ditetradecanoyl, n-C14:0) → Phosphatidylglycerol (ditetradecanoyl, n-C14:0) + phosphate | cytoplasm | 3.1.3.27 | Herbaspirillum_huttiense_AU6965_10_3__.RAST.CDS.4168 | -
CLPNS140: myristoyl-cardiolipin synthase | 2 Phosphatidylglycerol (ditetradecanoyl, n-C14:0) ⇌ cardiolipin (tetratetradecanoyl, n-C14:0) + Glycerol | cytoplasm | 2.7.8.- | Herbaspirillum_huttiense_AU6965_10_3__.RAST.CDS.3137 or Herbaspirillum_huttiense_AU6965_10_3__.RAST.CDS.3761 | -
CLPNS160: palmitoyl-cardiolipin synthase | 2 Phosphatidylglycerol (dihexadecanoyl, n-C16:0) ⇌ cardiolipin (tetrahexadecanoyl, n-C16:0) + Glycerol | cytoplasm | 2.7.8.- | Herbaspirillum_huttiense_AU6965_10_3__.RAST.CDS.3137 or Herbaspirillum_huttiense_AU6965_10_3__.RAST.CDS.3761 | -
CLPNS180: stearoyl-cardiolipin synthase | 2 Phosphatidylglycerol (dioctadecanoyl, n-C18:0) ⇌ cardiolipin (tetraoctadecanoyl, n-C18:0) + Glycerol | cytoplasm | 2.7.8.- | Herbaspirillum_huttiense_AU6965_10_3__.RAST.CDS.3137 or Herbaspirillum_huttiense_AU6965_10_3__.RAST.CDS.3761 | -
CLPNSAI15: anteisopentadecanoyl-cardiolipin synthase | 2 Phosphatidylglycerol (12-methyl-tetradecanoyl, anteiso-C15) ⇌ cardiolipin (12-methyl-tetradecanoyl, anteiso-C15) + Glycerol | cytoplasm | 2.7.8.- | Herbaspirillum_huttiense_AU6965_10_3__.RAST.CDS.3137 or Herbaspirillum_huttiense_AU6965_10_3__.RAST.CDS.3761 | -
CLPNSAI17: anteisoheptadecanoyl-cardiolipin synthase | 2 Phosphatidylglycerol (14-methyl-hexadecanoyl, anteiso-C17) ⇌ cardiolipin (14-methyl-hexadecanoyl, anteiso-C17) + Glycerol | cytoplasm | 2.7.8.- | Herbaspirillum_huttiense_AU6965_10_3__.RAST.CDS.3761 or Herbaspirillum_huttiense_AU6965_10_3__.RAST.CDS.3137 | -
CLPNSI14: isotetradecanoyl-cardiolipin synthase | 2 Phosphatidylglycerol (12-methyltridecanoyl, iso-C14) ⇌ cardiolipin (12-methyl-tridecanoyl, iso-C14) + Glycerol | cytoplasm | 2.7.8.- | Herbaspirillum_huttiense_AU6965_10_3__.RAST.CDS.3137 or Herbaspirillum_huttiense_AU6965_10_3__.RAST.CDS.3761 | -
CLPNSI15: isopentadecanoyl-cardiolipin synthase | 2 Phosphatidylglycerol (13-methyltetradecanoyl, iso-C15) ⇌ cardiolipin (13-methyl-tetradecanoyl, iso-C15) + Glycerol | cytoplasm | 2.7.8.- | Herbaspirillum_huttiense_AU6965_10_3__.RAST.CDS.3761 or Herbaspirillum_huttiense_AU6965_10_3__.RAST.CDS.3137 | -
CLPNSI16: isohexadecanoyl-cardiolipin synthase | 2 Phosphatidylglycerol (14-methylpentadecanoyl, iso-C16) ⇌ cardiolipin (14-methyl-pentadecanoyl, iso-C16) + Glycerol | cytoplasm | 2.7.8.- | Herbaspirillum_huttiense_AU6965_10_3__.RAST.CDS.3761 or Herbaspirillum_huttiense_AU6965_10_3__.RAST.CDS.3137 | -
CLPNSI17: isoheptadecanoyl-cardiolipin synthase | 2 Phosphatidylglycerol (15-methyl-hexadecanoyl, iso-C17) ⇌ cardiolipin (15-methyl-hexadecanoyl, iso-C17) + Glycerol | cytoplasm | 2.7.8.- | Herbaspirillum_huttiense_AU6965_10_3__.RAST.CDS.3761 or Herbaspirillum_huttiense_AU6965_10_3__.RAST.CDS.3137 | -
GLYK: Glycerol Kinase | ATP + Glycerol → ADP + Glycerol 3-phosphate + H+ | cytoplasm | 2.7.1.30 | Herbaspirillum_huttiense_AU6965_10_3__.RAST.CDS.3949 or Herbaspirillum_huttiense_AU6965_10_3__.RAST.CDS.2071 | -
G3PAT120: glycerol-3-phosphate acyltransferase (C12:0) | Dodecanoyl-ACP (n-C12:0ACP) + Glycerol 3-phosphate → 1-acyl-sn-glycerol 3-phosphate(2-) + acyl carrier protein | cytoplasm | 2.3.1.15 | Herbaspirillum_huttiense_AU6965_10_3__.RAST.CDS.863 and Herbaspirillum_huttiense_AU6965_10_3__.RAST.CDS.5199 | -
AGPAT120: 1-tetradecanoyl-sn-glycerol 3-phosphate O-acyltransferase (n-C12:0) | 1-acyl-sn-glycerol 3-phosphate(2-) + Dodecanoyl-ACP (n-C12:0ACP) → acyl carrier protein + 1,2-didodecanoyl-sn-glycerol 3-phosphate | cytoplasm | 2.3.1.51 | Herbaspirillum_huttiense_AU6965_10_3__.RAST.CDS.4973 or Herbaspirillum_huttiense_AU6965_10_3__.RAST.CDS.5150 or Herbaspirillum_huttiense_AU6965_10_3__.RAST.CDS.2885 | -
DASYN120: CDP-diacylglycerol synthetase (n-C12:0) | CTP + H+ + 1,2-didodecanoyl-sn-glycerol 3-phosphate → CDP-1,2-didodecanoylglycerol + Diphosphate | cytoplasm | 2.7.7.41 | Herbaspirillum_huttiense_AU6965_10_3__.RAST.CDS.1118 or Herbaspirillum_huttiense_AU6965_10_3__.RAST.CDS.4974 | -
CDAPPA120: CDP-Diacylglycerol pyrophostatase (n-C12:0) | CDP-1,2-didodecanoylglycerol + H2O → CMP + 2 H+ + 1,2-didodecanoyl-sn-glycerol 3-phosphate | cytoplasm | 3.6.1.26 | Herbaspirillum_huttiense_AU6965_10_3__.RAST.CDS.3079 | -
PGSA120: Phosphatidylglycerol synthase (n-C12:0) | CDP-1,2-didodecanoylglycerol + Glycerol 3-phosphate → CMP + H+ + Phosphatidylglycerophosphate (didodecanoyl, n-C12:0) | cytoplasm | 2.7.8.5 | Herbaspirillum_huttiense_AU6965_10_3__.RAST.CDS.4969 or Herbaspirillum_huttiense_AU6965_10_3__.RAST.CDS.884 | -
PGPP120: phosphatidylglycerol phosphate phosphatase (n-C14:0) | H2O + Phosphatidylglycerophosphate (didodecanoyl, n-C12:0) → Phosphatidylglycerol (didodecanoyl, n-C12:0) + phosphate | cytoplasm | 3.1.3.27 | Herbaspirillum_huttiense_AU6965_10_3__.RAST.CDS.4168 | -
PSSA120: Phosphatidylserine syntase (n-C12:0) | CDP-1,2-didodecanoylglycerol + L-serine → CMP + H+ + phosphatidylserine (didodecanoyl, n-C12:0) | cytoplasm | 2.7.8.8 | Herbaspirillum_huttiense_AU6965_10_3__.RAST.CDS.652 | -
PSD120: Phosphatidylserine decarboxylase (n-C12:0) | H+ + phosphatidylserine (didodecanoyl, n-C12:0) → CO2 + phosphatidylethanolamine (didodecanoyl, n-C12:0) | cytoplasm | 4.1.1.65 | Herbaspirillum_huttiense_AU6965_10_3__.RAST.CDS.651 | -
LPLIPAL1A120: Lysophospholipase L1 (2-acylglycerophosphotidate, n-C12:0) | 1-acyl-sn-glycerol 3-phosphate(2-) + H2O → laurate + Glycerol 3-phosphate + H+ | cytoplasm | 3.1.1.5 | Herbaspirillum_huttiense_AU6965_10_3__.RAST.CDS.443 or Herbaspirillum_huttiense_AU6965_10_3__.RAST.CDS.4422 | -
G3PAT140: glycerol-3-phosphate acyltransferase (C14:0) | Glycerol 3-phosphate + Myristoyl-ACP (n-C14:0ACP) → 1-tetradecanoyl-sn-glycerol 3-phosphate + acyl carrier protein | cytoplasm | 2.3.1.15 | Herbaspirillum_huttiense_AU6965_10_3__.RAST.CDS.863 and Herbaspirillum_huttiense_AU6965_10_3__.RAST.CDS.5199 | -
AGPAT140: 1-tetradecanoyl-sn-glycerol 3-phosphate O-acyltransferase (n-C14:0) | 1-tetradecanoyl-sn-glycerol 3-phosphate + Myristoyl-ACP (n-C14:0ACP) → acyl carrier protein + 1,2-ditetradecanoyl-sn-glycerol 3-phosphate | cytoplasm | 2.3.1.51 | Herbaspirillum_huttiense_AU6965_10_3__.RAST.CDS.4973 or Herbaspirillum_huttiense_AU6965_10_3__.RAST.CDS.5150 or Herbaspirillum_huttiense_AU6965_10_3__.RAST.CDS.2885 | -
LPLIPAL1A140: Lysophospholipase L1 (2-acylglycerophosphotidate, n-C14:0) | 1-tetradecanoyl-sn-glycerol 3-phosphate + H2O → Glycerol 3-phosphate + H+ + tetradecanoate (n-C14:0) | cytoplasm | 3.1.1.5 | Herbaspirillum_huttiense_AU6965_10_3__.RAST.CDS.4422 or Herbaspirillum_huttiense_AU6965_10_3__.RAST.CDS.443 | -
G3PAT141: glycerol-3-phosphate acyltransferase (C14:1) | Glycerol 3-phosphate + cis-tetradec-7-enoyl-[acyl-carrier protein] (n-C14:1) → 1-tetradec-7-enoyl-sn-glycerol 3-phosphate + acyl carrier protein | cytoplasm | 2.3.1.15 | Herbaspirillum_huttiense_AU6965_10_3__.RAST.CDS.5199 and Herbaspirillum_huttiense_AU6965_10_3__.RAST.CDS.863 | -
AGPAT141: 1-tetradec-7-enoyl-sn-glycerol 3-phosphate O-acyltransferase (n-C14:1) | 1-tetradec-7-enoyl-sn-glycerol 3-phosphate + cis-tetradec-7-enoyl-[acyl-carrier protein] (n-C14:1) → acyl carrier protein + 1,2-ditetradec-7-enoyl-sn-glycerol 3-phosphate | cytoplasm | 2.3.1.51 | Herbaspirillum_huttiense_AU6965_10_3__.RAST.CDS.2885 or Herbaspirillum_huttiense_AU6965_10_3__.RAST.CDS.5150 or Herbaspirillum_huttiense_AU6965_10_3__.RAST.CDS.4973 | -
DASYN141: CDP-diacylglycerol synthetase (n-C14:1) | CTP + H+ + 1,2-ditetradec-7-enoyl-sn-glycerol 3-phosphate → CDP-1,2-ditetradec-7-enoylglycerol + Diphosphate | cytoplasm | 2.7.7.41 | Herbaspirillum_huttiense_AU6965_10_3__.RAST.CDS.4974 or Herbaspirillum_huttiense_AU6965_10_3__.RAST.CDS.1118 | -
CDAPPA141: CDP-Diacylglycerol pyrophostatase (n-C14:1) | CDP-1,2-ditetradec-7-enoylglycerol + H2O → CMP + 2 H+ + 1,2-ditetradec-7-enoyl-sn-glycerol 3-phosphate | cytoplasm | 3.6.1.26 | Herbaspirillum_huttiense_AU6965_10_3__.RAST.CDS.3079 | -
PGSA141: Phosphatidylglycerol synthase (n-C14:1) | CDP-1,2-ditetradec-7-enoylglycerol + Glycerol 3-phosphate → CMP + H+ + Phosphatidylglycerophosphate (ditetradec-7-enoyl, n-C14:1) | cytoplasm | 2.7.8.5 | Herbaspirillum_huttiense_AU6965_10_3__.RAST.CDS.884 or Herbaspirillum_huttiense_AU6965_10_3__.RAST.CDS.4969 | -
PGPP141: phosphatidylglycerol phosphate phosphatase (n-C14:1) | H2O + Phosphatidylglycerophosphate (ditetradec-7-enoyl, n-C14:1) → Phosphatidylglycerol (ditetradec-7-enoyl, n-C14:1) + phosphate | cytoplasm | 3.1.3.27 | Herbaspirillum_huttiense_AU6965_10_3__.RAST.CDS.4168 | -
PSSA141: Phosphatidylserine syntase (n-C14:1) | CDP-1,2-ditetradec-7-enoylglycerol + L-serine → CMP + H+ + phosphatidylserine (ditetradec-7-enoyl, n-C14:1) | cytoplasm | 2.7.8.8 | Herbaspirillum_huttiense_AU6965_10_3__.RAST.CDS.652 | -
PSD141: Phosphatidylserine decarboxylase (n-C14:1) | H+ + phosphatidylserine (ditetradec-7-enoyl, n-C14:1) → CO2 + phosphatidylethanolamine (ditetradec-7-enoyl, n-C14:1) | cytoplasm | 4.1.1.65 | Herbaspirillum_huttiense_AU6965_10_3__.RAST.CDS.651 | -
LPLIPAL1A141: Lysophospholipase L1 (2-acylglycerophosphotidate, n-C14:1) | 1-tetradec-7-enoyl-sn-glycerol 3-phosphate + H2O → Glycerol 3-phosphate + H+ + tetradecenoate (n-C14:1) | cytoplasm | 3.1.1.5 | Herbaspirillum_huttiense_AU6965_10_3__.RAST.CDS.4422 or Herbaspirillum_huttiense_AU6965_10_3__.RAST.CDS.443 | -
G3PAT160: glycerol-3-phosphate acyltransferase (C16:0) | Glycerol 3-phosphate + Palmitoyl-ACP (n-C16:0ACP) → 1-hexadecanoyl-sn-glycerol 3-phosphate + acyl carrier protein | cytoplasm | 2.3.1.15 | Herbaspirillum_huttiense_AU6965_10_3__.RAST.CDS.5199 and Herbaspirillum_huttiense_AU6965_10_3__.RAST.CDS.863 | -
ACOAAGPAT160: palmitoyl-1-acylglycerol-3-phosphate O-acyltransferase | 1-hexadecanoyl-sn-glycerol 3-phosphate + Palmitoyl-CoA (n-C16:0CoA) → CoA + 1,2-dihexadecanoyl-sn-glycerol 3-phosphate | cytoplasm | 2.3.1.51 | Herbaspirillum_huttiense_AU6965_10_3__.RAST.CDS.4973 or Herbaspirillum_huttiense_AU6965_10_3__.RAST.CDS.2885 or Herbaspirillum_huttiense_AU6965_10_3__.RAST.CDS.5150 | -
DASYN160: CDP-diacylglycerol synthetase (n-C16:0) | CTP + H+ + 1,2-dihexadecanoyl-sn-glycerol 3-phosphate → CDP-1,2-dihexadecanoylglycerol + Diphosphate | cytoplasm | 2.7.7.41 | Herbaspirillum_huttiense_AU6965_10_3__.RAST.CDS.1118 or Herbaspirillum_huttiense_AU6965_10_3__.RAST.CDS.4974 | -
CDAPPA160: CDP-Diacylglycerol pyrophostatase (n-C16:0) | CDP-1,2-dihexadecanoylglycerol + H2O → CMP + 2 H+ + 1,2-dihexadecanoyl-sn-glycerol 3-phosphate | cytoplasm | 3.6.1.26 | Herbaspirillum_huttiense_AU6965_10_3__.RAST.CDS.3079 | -
PGSA160: Phosphatidylglycerol synthase (n-C16:0) | CDP-1,2-dihexadecanoylglycerol + Glycerol 3-phosphate → CMP + H+ + Phosphatidylglycerophosphate (dihexadecanoyl, n-C16:0) | cytoplasm | 2.7.8.5 | Herbaspirillum_huttiense_AU6965_10_3__.RAST.CDS.4969 or Herbaspirillum_huttiense_AU6965_10_3__.RAST.CDS.884 | -
PGPP160: phosphatidylglycerol phosphate phosphatase (n-C16:0) | H2O + Phosphatidylglycerophosphate (dihexadecanoyl, n-C16:0) → Phosphatidylglycerol (dihexadecanoyl, n-C16:0) + phosphate | cytoplasm | 3.1.3.27 | Herbaspirillum_huttiense_AU6965_10_3__.RAST.CDS.4168 | -
PSSA160: Phosphatidylserine syntase (n-C16:0) | CDP-1,2-dihexadecanoylglycerol + L-serine → CMP + H+ + phosphatidylserine (dihexadecanoyl, n-C16:0) | cytoplasm | 2.7.8.8 | Herbaspirillum_huttiense_AU6965_10_3__.RAST.CDS.652 | -
PSD160: Phosphatidylserine decarboxylase (n-C16:0) | H+ + phosphatidylserine (dihexadecanoyl, n-C16:0) → CO2 + phosphatidylethanolamine (dihexadecanoyl, n-C16:0) | cytoplasm | 4.1.1.65 | Herbaspirillum_huttiense_AU6965_10_3__.RAST.CDS.651 | -
AGPAT160: 1-hexadecanoyl-sn-glycerol 3-phosphate O-acyltransferase (n-C16:0) | 1-hexadecanoyl-sn-glycerol 3-phosphate + Palmitoyl-ACP (n-C16:0ACP) → acyl carrier protein + 1,2-dihexadecanoyl-sn-glycerol 3-phosphate | cytoplasm | 2.3.1.51 | Herbaspirillum_huttiense_AU6965_10_3__.RAST.CDS.4973 or Herbaspirillum_huttiense_AU6965_10_3__.RAST.CDS.5150 or Herbaspirillum_huttiense_AU6965_10_3__.RAST.CDS.2885 | -
LPLIPAL1A160: Lysophospholipase L1 (2-acylglycerophosphotidate, n-C16:0) | 1-hexadecanoyl-sn-glycerol 3-phosphate + H2O → Glycerol 3-phosphate + H+ + Hexadecanoate (n-C16:0) | cytoplasm | 3.1.1.5 | Herbaspirillum_huttiense_AU6965_10_3__.RAST.CDS.443 or Herbaspirillum_huttiense_AU6965_10_3__.RAST.CDS.4422 | -
G3PAT161: glycerol-3-phosphate acyltransferase (C16:1) | Glycerol 3-phosphate + cis-hexadec-9-enoyl-[acyl-carrier protein] (n-C16:1) → 1-hexadec-9-enoyl-sn-glycerol 3-phosphate + acyl carrier protein | cytoplasm | 2.3.1.15 | Herbaspirillum_huttiense_AU6965_10_3__.RAST.CDS.5199 and Herbaspirillum_huttiense_AU6965_10_3__.RAST.CDS.863 | -
AGPAT161: 1-hexadec-7-enoyl-sn-glycerol 3-phosphate O-acyltransferase (n-C16:1) | 1-hexadec-9-enoyl-sn-glycerol 3-phosphate + cis-hexadec-9-enoyl-[acyl-carrier protein] (n-C16:1) → acyl carrier protein + 1,2-dihexadec-9-enoyl-sn-glycerol 3-phosphate | cytoplasm | 2.3.1.51 | Herbaspirillum_huttiense_AU6965_10_3__.RAST.CDS.4973 or Herbaspirillum_huttiense_AU6965_10_3__.RAST.CDS.5150 or Herbaspirillum_huttiense_AU6965_10_3__.RAST.CDS.2885 | -
DASYN161: CDP-diacylglycerol synthetase (n-C16:1) | CTP + H+ + 1,2-dihexadec-9-enoyl-sn-glycerol 3-phosphate → CDP-1,2-dihexadec-9-enoylglycerol + Diphosphate | cytoplasm | 2.7.7.41 | Herbaspirillum_huttiense_AU6965_10_3__.RAST.CDS.1118 or Herbaspirillum_huttiense_AU6965_10_3__.RAST.CDS.4974 | -
CDAPPA161: CDP-Diacylglycerol pyrophostatase (n-C16:1) | CDP-1,2-dihexadec-9-enoylglycerol + H2O → CMP + 2 H+ + 1,2-dihexadec-9-enoyl-sn-glycerol 3-phosphate | cytoplasm | 3.6.1.26 | Herbaspirillum_huttiense_AU6965_10_3__.RAST.CDS.3079 | -
PGSA161: Phosphatidylglycerol synthase (n-C16:1) | CDP-1,2-dihexadec-9-enoylglycerol + Glycerol 3-phosphate → CMP + H+ + Phosphatidylglycerophosphate (dihexadec-9-enoyl, n-C16:1) | cytoplasm | 2.7.8.5 | Herbaspirillum_huttiense_AU6965_10_3__.RAST.CDS.4969 or Herbaspirillum_huttiense_AU6965_10_3__.RAST.CDS.884 | -
PGPP161: phosphatidylglycerol phosphate phosphatase (n-C16:1) | H2O + Phosphatidylglycerophosphate (dihexadec-9-enoyl, n-C16:1) → Phosphatidylglycerol (dihexadec-9-enoyl, n-C16:1) + phosphate | cytoplasm | 3.1.3.27 | Herbaspirillum_huttiense_AU6965_10_3__.RAST.CDS.4168 | -
PSSA161: Phosphatidylserine syntase (n-C16:1) | CDP-1,2-dihexadec-9-enoylglycerol + L-serine → CMP + H+ + phosphatidylserine (dihexadec-9-enoyl, n-C16:1) | cytoplasm | 2.7.8.8 | Herbaspirillum_huttiense_AU6965_10_3__.RAST.CDS.652 | -
PSD161: Phosphatidylserine decarboxylase (n-C16:1) | H+ + phosphatidylserine (dihexadec-9-enoyl, n-C16:1) → CO2 + phosphatidylethanolamine (dihexadec-9enoyl, n-C16:1) | cytoplasm | 4.1.1.65 | Herbaspirillum_huttiense_AU6965_10_3__.RAST.CDS.651 | -
LPLIPAL1A161: Lysophospholipase L1 (2-acylglycerophosphotidate, n-C16:1) | 1-hexadec-9-enoyl-sn-glycerol 3-phosphate + H2O → Glycerol 3-phosphate + H+ + Hexadecenoate (n-C16:1) | cytoplasm | 3.1.1.5 | Herbaspirillum_huttiense_AU6965_10_3__.RAST.CDS.4422 or Herbaspirillum_huttiense_AU6965_10_3__.RAST.CDS.443 | -
G3PAT180: glycerol-3-phosphate acyltransferase (C18:0) | Glycerol 3-phosphate + Octadecanoyl-ACP (n-C18:0ACP) → 1-octadecanoyl-sn-glycerol 3-phosphate + acyl carrier protein | cytoplasm | 2.3.1.15 | Herbaspirillum_huttiense_AU6965_10_3__.RAST.CDS.863 and Herbaspirillum_huttiense_AU6965_10_3__.RAST.CDS.5199 | -
ACOAAGPAT180: stearoyl-1-acylglycerol-3-phosphate O-acyltransferase | 1-octadecanoyl-sn-glycerol 3-phosphate + Stearoyl-CoA (n-C18:0CoA) → CoA + 1,2-dioctadecanoyl-sn-glycerol 3-phosphate | cytoplasm | 2.3.1.51 | Herbaspirillum_huttiense_AU6965_10_3__.RAST.CDS.2885 or Herbaspirillum_huttiense_AU6965_10_3__.RAST.CDS.5150 or Herbaspirillum_huttiense_AU6965_10_3__.RAST.CDS.4973 | -
DASYN180: CDP-diacylglycerol synthetase (n-C18:0) | CTP + H+ + 1,2-dioctadecanoyl-sn-glycerol 3-phosphate → CDP-1,2-dioctadecanoylglycerol + Diphosphate | cytoplasm | 2.7.7.41 | Herbaspirillum_huttiense_AU6965_10_3__.RAST.CDS.1118 or Herbaspirillum_huttiense_AU6965_10_3__.RAST.CDS.4974 | -
CDAPPA180: CDP-Diacylglycerol pyrophostatase (n-C18:0) | CDP-1,2-dioctadecanoylglycerol + H2O → CMP + 2 H+ + 1,2-dioctadecanoyl-sn-glycerol 3-phosphate | cytoplasm | 3.6.1.26 | Herbaspirillum_huttiense_AU6965_10_3__.RAST.CDS.3079 | -
PGSA180: Phosphatidylglycerol synthase (n-C18:0) | CDP-1,2-dioctadecanoylglycerol + Glycerol 3-phosphate → CMP + H+ + Phosphatidylglycerophosphate (dioctadecanoyl, n-C18:0) | cytoplasm | 2.7.8.5 | Herbaspirillum_huttiense_AU6965_10_3__.RAST.CDS.884 or Herbaspirillum_huttiense_AU6965_10_3__.RAST.CDS.4969 | -
PGPP180: phosphatidylglycerol phosphate phosphatase (n-C18:0) | H2O + Phosphatidylglycerophosphate (dioctadecanoyl, n-C18:0) → Phosphatidylglycerol (dioctadecanoyl, n-C18:0) + phosphate | cytoplasm | 3.1.3.27 | Herbaspirillum_huttiense_AU6965_10_3__.RAST.CDS.4168 | -
PSSA180: Phosphatidylserine syntase (n-C18:0) | CDP-1,2-dioctadecanoylglycerol + L-serine → CMP + H+ + phosphatidylserine (dioctadecanoyl, n-C18:0) | cytoplasm | 2.7.8.8 | Herbaspirillum_huttiense_AU6965_10_3__.RAST.CDS.652 | -
PSD180: Phosphatidylserine decarboxylase (n-C18:0) | H+ + phosphatidylserine (dioctadecanoyl, n-C18:0) → CO2 + phosphatidylethanolamine (dioctadecanoyl, n-C18:0) | cytoplasm | 4.1.1.65 | Herbaspirillum_huttiense_AU6965_10_3__.RAST.CDS.651 | -
AGPAT180: 1-octadecanoyl-sn-glycerol 3-phosphate O-acyltransferase (n-C18:0) | 1-octadecanoyl-sn-glycerol 3-phosphate + Octadecanoyl-ACP (n-C18:0ACP) → acyl carrier protein + 1,2-dioctadecanoyl-sn-glycerol 3-phosphate | cytoplasm | 2.3.1.51 | Herbaspirillum_huttiense_AU6965_10_3__.RAST.CDS.2885 or Herbaspirillum_huttiense_AU6965_10_3__.RAST.CDS.5150 or Herbaspirillum_huttiense_AU6965_10_3__.RAST.CDS.4973 | -
LPLIPAL1A180: Lysophospholipase L1 (2-acylglycerophosphotidate, n-C18:0) | 1-octadecanoyl-sn-glycerol 3-phosphate + H2O → Glycerol 3-phosphate + H+ + octadecanoate (n-C18:0) | cytoplasm | 3.1.1.5 | Herbaspirillum_huttiense_AU6965_10_3__.RAST.CDS.443 or Herbaspirillum_huttiense_AU6965_10_3__.RAST.CDS.4422 | -
G3PAT181: glycerol-3-phosphate acyltransferase (C18:1) | Glycerol 3-phosphate + cis-octadec-11-enoyl-[acyl-carrier protein] (n-C18:1) → 1-octadec-11-enoyl-sn-glycerol 3-phosphate + acyl carrier protein | cytoplasm | 2.3.1.15 | Herbaspirillum_huttiense_AU6965_10_3__.RAST.CDS.863 and Herbaspirillum_huttiense_AU6965_10_3__.RAST.CDS.5199 | -
AGPAT181: 1-octadec-7-enoyl-sn-glycerol 3-phosphate O-acyltransferase (n-C18:1) | 1-octadec-11-enoyl-sn-glycerol 3-phosphate + cis-octadec-11-enoyl-[acyl-carrier protein] (n-C18:1) → acyl carrier protein + 1,2-dioctadec-11-enoyl-sn-glycerol 3-phosphate | cytoplasm | 2.3.1.51 | Herbaspirillum_huttiense_AU6965_10_3__.RAST.CDS.5150 or Herbaspirillum_huttiense_AU6965_10_3__.RAST.CDS.2885 or Herbaspirillum_huttiense_AU6965_10_3__.RAST.CDS.4973 | -
DASYN181: CDP-diacylglycerol synthetase (n-C18:1) | CTP + H+ + 1,2-dioctadec-11-enoyl-sn-glycerol 3-phosphate → CDP-1,2-dioctadec-11-enoylglycerol + Diphosphate | cytoplasm | 2.7.7.41 | Herbaspirillum_huttiense_AU6965_10_3__.RAST.CDS.1118 or Herbaspirillum_huttiense_AU6965_10_3__.RAST.CDS.4974 | -
CDAPPA181: CDP-Diacylglycerol pyrophostatase (n-C18:1) | CDP-1,2-dioctadec-11-enoylglycerol + H2O → CMP + 2 H+ + 1,2-dioctadec-11-enoyl-sn-glycerol 3-phosphate | cytoplasm | 3.6.1.26 | Herbaspirillum_huttiense_AU6965_10_3__.RAST.CDS.3079 | -
PGSA181: Phosphatidylglycerol synthase (n-C18:1) | CDP-1,2-dioctadec-11-enoylglycerol + Glycerol 3-phosphate → CMP + H+ + Phosphatidylglycerophosphate (dioctadec-11-enoyl, n-C18:1) | cytoplasm | 2.7.8.5 | Herbaspirillum_huttiense_AU6965_10_3__.RAST.CDS.884 or Herbaspirillum_huttiense_AU6965_10_3__.RAST.CDS.4969 | -
PGPP181: phosphatidylglycerol phosphate phosphatase (n-C18:1) | H2O + Phosphatidylglycerophosphate (dioctadec-11-enoyl, n-C18:1) → Phosphatidylglycerol (dioctadec-11-enoyl, n-C18:1) + phosphate | cytoplasm | 3.1.3.27 | Herbaspirillum_huttiense_AU6965_10_3__.RAST.CDS.4168 | -
PSSA181: Phosphatidylserine syntase (n-C18:1) | CDP-1,2-dioctadec-11-enoylglycerol + L-serine → CMP + H+ + phosphatidylserine (dioctadec-11-enoyl, n-C18:1) | cytoplasm | 2.7.8.8 | Herbaspirillum_huttiense_AU6965_10_3__.RAST.CDS.652 | -
PSD181: Phosphatidylserine decarboxylase (n-C18:1) | H+ + phosphatidylserine (dioctadec-11-enoyl, n-C18:1) → CO2 + phosphatidylethanolamine (dioctadec-11-enoyl, n-C18:1) | cytoplasm | 4.1.1.65 | Herbaspirillum_huttiense_AU6965_10_3__.RAST.CDS.651 | -
LPLIPAL1A181: Lysophospholipase L1 (2-acylglycerophosphotidate, n-C18:1) | 1-octadec-11-enoyl-sn-glycerol 3-phosphate + H2O → Glycerol 3-phosphate + H+ + octadecenoate (n-C18:1) | cytoplasm | 3.1.1.5 | Herbaspirillum_huttiense_AU6965_10_3__.RAST.CDS.4422 or Herbaspirillum_huttiense_AU6965_10_3__.RAST.CDS.443 | -
G3PATAI15: anteisopentadecanoyl-glycerol-3-phosphate O-acyltransferase | fa4coa,Anteiso-C15:0 CoA Anteisopentadecanoyl-CoA + Glycerol 3-phosphate + H+ → 1-anteisopentadecanoyl-sn-glycerol 3-phosphate (12-methyl-tetradecanoyl, anteiso-C15) + CoA | cytoplasm | 2.3.1.15 | Herbaspirillum_huttiense_AU6965_10_3__.RAST.CDS.863 and Herbaspirillum_huttiense_AU6965_10_3__.RAST.CDS.5199 | -
ACOAAGPATAI15: anteisopentadecanoyl-1-acylglycerol-3-phosphate O-acyltransferase | 1-anteisopentadecanoyl-sn-glycerol 3-phosphate (12-methyl-tetradecanoyl, anteiso-C15) + fa4coa,Anteiso-C15:0 CoA Anteisopentadecanoyl-CoA → CoA + H+ + 1,2-dianteisopentadecanoyl-sn-glycerol 3-phosphate (12-methyl-tetradecanoyl, anteiso-C15) | cytoplasm | 2.3.1.51 | Herbaspirillum_huttiense_AU6965_10_3__.RAST.CDS.2885 or Herbaspirillum_huttiense_AU6965_10_3__.RAST.CDS.5150 or Herbaspirillum_huttiense_AU6965_10_3__.RAST.CDS.4973 | -
DASYNAI15: anteisopentadecanoyl-phosphatidate cytidylyltransferase | CTP + H+ + 1,2-dianteisopentadecanoyl-sn-glycerol 3-phosphate (12-methyl-tetradecanoyl, anteiso-C15) → CDP-1,2-dianteisopentadecanoylglycerol (12-methyl-tetradecanoyl, anteiso-C15) + Diphosphate | cytoplasm | 2.7.7.41 | Herbaspirillum_huttiense_AU6965_10_3__.RAST.CDS.4974 or Herbaspirillum_huttiense_AU6965_10_3__.RAST.CDS.1118 | -
PGSAAI15: anteisopentadecanoyl-CDPdiacylglycerolsn-glycerol-3-phosphate 3-phosphatidyltransferase | CDP-1,2-dianteisopentadecanoylglycerol (12-methyl-tetradecanoyl, anteiso-C15) + Glycerol 3-phosphate → CMP + H+ + Phosphatidylglycerophosphate (12-methyl-tetradecanoyl, anteiso-C15) | cytoplasm | 2.7.8.5 | Herbaspirillum_huttiense_AU6965_10_3__.RAST.CDS.4969 or Herbaspirillum_huttiense_AU6965_10_3__.RAST.CDS.884 | -
PGPPAI15: anteisopentadecanoyl-Phosphatidylglycerophosphate phosphohydrolase | H2O + Phosphatidylglycerophosphate (12-methyl-tetradecanoyl, anteiso-C15) → Phosphatidylglycerol (12-methyl-tetradecanoyl, anteiso-C15) + phosphate | cytoplasm | 3.1.3.27 | Herbaspirillum_huttiense_AU6965_10_3__.RAST.CDS.4168 | -